Organism: Edaphobacter flagellatus HZ411, genome GCF_025264665.1 (Acidobacteriota); 5 of 37 orthologous groups of one pathway present.

- MltE, Lytic murein transglycosylase or regulatory protein (may contain LysM/invasin domain), includes type III secretion system proteins IagB/IpgF/YsaH (COG0741): KFE13_RS00465 (WP_260705170.1, 805 aa), KFE13_RS06820 (WP_260706414.1, 251 aa), KFE13_RS12500 (WP_260703449.1, 645 aa)
- SctG, Type III secretion system pilotin YscW/InvH/MxiM, SctG/YbaY family (COG3126): KFE13_RS05610 (WP_260706184.1, 264 aa)
- SctL, Flagellar biosynthesis/Type III secretion system stator protein FliH/YscL/OrgB/HrpE, SctL family (COG1317): KFE13_RS17480 (WP_260704875.1, 234 aa)
- SctN, Flagellar biosynthesis/Type III secretion system ATPase FliI/YscN/InvC/EscN, SctN family (COG1157): KFE13_RS17485 (WP_260704876.1, 443 aa)
- SctQ, Flagellar biosynthesis/Type III secretion system protein FliN/YscQ/SpaO/HrcQ, SctQ family (COG1886): KFE13_RS17560 (WP_260704891.1, 96 aa)
Not found in this genome: FlgN (COG3418), LcrH (COG6021), LcrQ (COG6030), SctA (COG6009), SctB (COG6010), SctD (COG6011), SctE (COG5613), SctF (COG6012), SctI (COG6013), SctJ (COG4669), SctK (COG6014), SctO (COG6015), SctP (COG6016), SctR (COG4790), SctS (COG4794), SctT (COG4791), SctU (COG4792), SctV (COG4789), SctW (COG6017), SycN (COG6023), TyeA (COG6024), YlqH (COG2257), YopE (COG6025), YopH (COG5599), YopM (COG4886), YopP (COG6026), YopR (COG6028), YopT (COG6029), YscB (COG6020), YscE (COG6019), YscG (COG6018), YscX (COG6022)

Pathway or system: Type III secretion system.
